Glycolysis in Maribacter aquivivus

Class: Carbohydrate degradation. Proteins placed by automatic annotation (unreviewed entries).

Sub-pathway: D-glyceraldehyde 3-phosphate and glycerone phosphate from D-glucose
Step 2 of 4: glucose-6-phosphate isomerase (EC 5.3.1.9). Genes: pgi (SAMN04488007_0514, A0A1M6JRZ9)
  alpha-D-glucose 6-phosphate = beta-D-fructose 6-phosphate [RHEA:11816]
Step 3 of 4: diphosphate--fructose-6-phosphate 1-phosphotransferase (EC 2.7.1.90). Genes: SAMN04488007_0153 (A0A1M6IUT2)
  beta-D-fructose 6-phosphate + diphosphate = beta-D-fructose 1,6-bisphosphate + phosphate + H(+) [RHEA:13613]
Step 3 of 4: 6-phosphofructokinase (EC 2.7.1.11). Genes: pfkA (SAMN04488007_3293, A0A1M6TN30)
  beta-D-fructose 6-phosphate + ATP = beta-D-fructose 1,6-bisphosphate + ADP + H(+) [RHEA:16109]
Step 4 of 4: fructose-bisphosphate aldolase (EC 4.1.2.13). Genes: SAMN04488007_3945 (A0A1M6VPC7)
  beta-D-fructose 1,6-bisphosphate = D-glyceraldehyde 3-phosphate + dihydroxyacetone phosphate [RHEA:14729]

Sub-pathway: D-glyceraldehyde 3-phosphate from glycerone phosphate
Step 1 of 1: triose-phosphate isomerase (EC 5.3.1.1). Genes: tpiA (SAMN04488007_1636, A0A1M6MKL8)
  D-glyceraldehyde 3-phosphate = dihydroxyacetone phosphate [RHEA:18585]

Sub-pathway: pyruvate from D-glyceraldehyde 3-phosphate
Step 2 of 5: phosphoglycerate kinase (EC 2.7.2.3). Genes: pgk (SAMN04488007_0785, A0A1M6KH10)
  (2R)-3-phosphoglycerate + ATP = (2R)-3-phospho-glyceroyl phosphate + ADP [RHEA:14801]
Step 3 of 5: phosphoglycerate mutase (2,3-diphosphoglycerate-dependent) (EC 5.4.2.11); phosphoglycerate mutase (2,3-diphosphoglycerate-independent) (EC 5.4.2.12). Genes: gpmI (SAMN04488007_3970, A0A1M6VR86)
  (2R)-2-phosphoglycerate = (2R)-3-phosphoglycerate [RHEA:15901]
Step 4 of 5: phosphopyruvate hydratase (EC 4.2.1.11). Genes: eno (SAMN04488007_1491, A0A1M6M9N3)
  (2R)-2-phosphoglycerate = phosphoenolpyruvate + H2O [RHEA:10164]
Step 5 of 5: pyruvate kinase (EC 2.7.1.40). Genes: SAMN04488007_0597 (A0A1M6JZD5)
  pyruvate + ATP = phosphoenolpyruvate + ADP + H(+) [RHEA:18157]
